# Propanoate metabolism - Halorarum halophilum
KEGG pathway halg00640
Organism: Halorarum halophilum (Prokaryotes > Archaea > Methanobacteriota > Halorarum)
Derived from the reference map by orthology, which does not show that the pathway is active here.
Class: Metabolism > Carbohydrate metabolism

Propanoyl-CoA metabolism, propanoyl-CoA => succinyl-CoA (module M00741, complete in this genome):
1. Propanoyl-CoA => (S)-Methylmalonyl-CoA. ATP + Propanoyl-CoA + HCO3- <=> ADP + Orthophosphate + (S)-Methylmalonyl-CoA (R01859, EC 6.4.1.3). Catalysed by acetyl-CoA/propionyl-CoA/long-chain acyl-CoA carboxylase, biotin carboxylase, biotin carboxyl carrier protein: HUG10_03110; acetyl-CoA/propionyl-CoA carboxylase carboxyl transferase subunit: HUG10_03100; acetyl-CoA/propionyl-CoA carboxylase, PccX subunit: HUG10_03105.
2. (S)-Methylmalonyl-CoA <=> (R)-Methylmalonyl-CoA. (R)-Methylmalonyl-CoA <=> (S)-Methylmalonyl-CoA (R02765, EC 5.1.99.1). Catalysed by methylmalonyl-CoA/ethylmalonyl-CoA epimerase: mce (HUG10_06385).
3. (R)-Methylmalonyl-CoA <=> Succinyl-CoA (R00833, EC 5.4.99.2). Catalysed by methylmalonyl-CoA mutase, N-terminal domain: HUG10_06350, HUG10_14110; methylmalonyl-CoA mutase, C-terminal domain: HUG10_00095.

Further reactions:
* Propanoyl-CoA <=> Propenoyl-CoA. Electron-transferring flavoprotein + Propanoyl-CoA <=> Reduced electron-transferring flavoprotein + Propenoyl-CoA (R04432, EC 1.3.8.1). Catalysed by butyryl-CoA dehydrogenase: HUG10_06395.
* 3-Oxopropanoate => Acetyl-CoA. 3-Oxopropanoate + CoA + NAD+ <=> Acetyl-CoA + CO2 + NADH + H+ (R00705, EC 1.2.1.18, 1.2.1.27). Catalysed by malonate-semialdehyde dehydrogenase (acetylating) / methylmalonate-semialdehyde dehydrogenase: HUG10_15600.
* 3-Oxopropanoate => Acetyl-CoA. 3-Oxopropanoate + CoA + NADP+ <=> Acetyl-CoA + CO2 + NADPH + H+ (R00706, EC 1.2.1.18). Catalysed by malonate-semialdehyde dehydrogenase (acetylating) / methylmalonate-semialdehyde dehydrogenase: HUG10_15600.
* Oxaloacetate + Propanoyl-CoA <=> 2-Methylcitrate. 2-Methylcitrate + CoA <=> Propanoyl-CoA + Oxaloacetate + H2O (R00931, EC 2.3.3.5). Catalysed by 2-methylcitrate synthase: HUG10_17080.
* 2-Methylcitrate => (Z)-But-2-ene-1,2,3-tricarboxylate. 2-Methylcitrate <=> (Z)-But-2-ene-1,2,3-tricarboxylate + H2O (R04424, EC 4.2.1.79). Catalysed by 2-methylcitrate dehydratase: HUG10_17540.
* Propanoyl-CoA <=> Propionyladenylate. Propionyladenylate + CoA <=> AMP + Propanoyl-CoA (R00926, EC 6.2.1.1). Catalysed by acetyl-CoA synthetase: HUG10_05370, HUG10_08305, acs (HUG10_14115).
* Propionyladenylate <=> Propanoate. ATP + Propanoate <=> Diphosphate + Propionyladenylate (R01354, EC 6.2.1.1). Catalysed by acetyl-CoA synthetase: HUG10_05370, HUG10_08305, acs.
* Propanoate <=> Propanoyl-CoA. ATP + Propanoate + CoA <=> ADP + Orthophosphate + Propanoyl-CoA (R00920, EC 6.2.1.13). Catalysed by acetate---CoA ligase (ADP-forming) subunit alpha: HUG10_18635; acetate---CoA ligase (ADP-forming) subunit beta: HUG10_18630; acetate---CoA ligase (ADP-forming): HUG10_15260.
* Propanoyl-CoA => 2-Oxobutanoate. 2 Oxidized ferredoxin + 2-Oxobutanoate + CoA <=> 2 Reduced ferredoxin + Propanoyl-CoA + CO2 + 2 H+ (R01199, EC 1.2.7.1). Catalysed by pyruvate ferredoxin oxidoreductase alpha subunit: HUG10_05790; pyruvate ferredoxin oxidoreductase beta subunit: HUG10_05795.
* Enzyme N6-(dihydrolipoyl)lysine => Enzyme N6-(lipoyl)lysine. Enzyme N6-(dihydrolipoyl)lysine + NAD+ <=> Enzyme N6-(lipoyl)lysine + NADH + H+ (R07618, EC 1.8.1.4). Catalysed by dihydrolipoyl dehydrogenase: lpdA (HUG10_12640), lpdA (HUG10_15105).
* beta-Alanine <=> 3-Oxopropanoate. beta-Alanine + 2-Oxoglutarate <=> 3-Oxopropanoate + L-Glutamate (R00908, EC 2.6.1.19). Catalysed by 4-aminobutyrate aminotransferase: HUG10_08580, HUG10_11135.
* Acetyl-CoA => Malonyl-CoA. ATP + Acetyl-CoA + HCO3- <=> ADP + Orthophosphate + Malonyl-CoA (R00742, EC 6.4.1.2). Catalysed by acetyl-CoA/propionyl-CoA/long-chain acyl-CoA carboxylase, biotin carboxylase, biotin carboxyl carrier protein: HUG10_03110; acetyl-CoA/propionyl-CoA carboxylase carboxyl transferase subunit: HUG10_03100; acetyl-CoA/propionyl-CoA carboxylase, PccX subunit: HUG10_03105.
* (S)-Methylmalonate semialdehyde => Propanoyl-CoA. (S)-Methylmalonate semialdehyde + CoA + NAD+ <=> Propanoyl-CoA + CO2 + NADH + H+ (R00935, EC 1.2.1.27). Catalysed by malonate-semialdehyde dehydrogenase (acetylating) / methylmalonate-semialdehyde dehydrogenase: HUG10_15600.
* Succinate <=> Succinyl-CoA. ATP + Succinate + CoA <=> ADP + Orthophosphate + Succinyl-CoA (R00405, EC 6.2.1.5). Catalysed by succinyl-CoA synthetase alpha subunit: sucD (HUG10_08675); succinyl-CoA synthetase beta subunit: sucC (HUG10_08670).
* Glycerone phosphate => Methylglyoxal. Glycerone phosphate <=> Methylglyoxal + Orthophosphate (R01016, EC 4.2.3.3). Catalysed by methylglyoxal synthase: HUG10_06160.

Compounds on the reference map, across all species:
Acetyl-CoA; Succinate; Thiamin diphosphate; Malonyl-CoA; Succinyl-CoA; beta-Alanine; Propanoyl-CoA; 2-Oxobutanoate; Glycerone phosphate; Propanoate; (S)-Lactate; 3-Oxopropanoate; (S)-Lactaldehyde; Propanal; Acrylic acid; Methylglyoxal; Propane-1,2-diol; (S)-Methylmalonyl-CoA; Propynoate; Lactoyl-CoA; Propenoyl-CoA; 3-Hydroxypropanoate; (R)-Methylmalonyl-CoA; Methylmalonate; 2-Methylcitrate; beta-Alanyl-CoA; Propanoyl phosphate; (Z)-But-2-ene-1,2,3-tricarboxylate; (2S,3R)-3-Hydroxybutane-1,2,3-tricarboxylate; Hydroxyacetone; 3-Hydroxypropionyl-CoA; Propane-1-ol; Propionyladenylate; 2-Hydroxybutanoic acid; 3-Oxopropionyl-CoA; (S)-Methylmalonate semialdehyde; Enzyme N6-(lipoyl)lysine; Enzyme N6-(dihydrolipoyl)lysine; 2-(alpha-Hydroxypropyl)thiamine diphosphate; Enzyme N6-(S-propyldihydrolipoyl)lysine; 2-Methyl-trans-aconitate

Modules complete in this genome:
* Propanoyl-CoA metabolism, propanoyl-CoA => succinyl-CoA (M00741)
* Methylcitrate cycle (M00982)

Related pathways:
* Glycolysis / Gluconeogenesis; Citrate cycle (TCA cycle); Glycine, serine and threonine metabolism; Cysteine and methionine metabolism; Valine, leucine and isoleucine degradation; beta-Alanine metabolism; Pyruvate metabolism; C5-Branched dibasic acid metabolism; Pantothenate and CoA biosynthesis
